Exopolysaccharide biosynthesis - Sulfurospirillum halorespirans
KEGG pathway shal00543
Organism: Sulfurospirillum halorespirans (Prokaryotes > Bacteria > Campylobacterota > Sulfurospirillum)
Genes are placed on KEGG's reference pathway by orthology. The organism may not use every step.
Class: Metabolism > Glycan biosynthesis and metabolism

[Genes]
* SHALO_1613: serine acetyltransferase [K00640; EC 2.3.1.30]
